# Glycerolipid metabolism - Gluconobacter thailandicus
KEGG pathway gti00561
Organism: Gluconobacter thailandicus (Prokaryotes > Bacteria > Alphaproteobacteria > Gluconobacter)
Genes are placed on KEGG's reference pathway by orthology. The organism may not use every step.
Class: Metabolism > Lipid metabolism

Reactions:
  1-Acyl-sn-glycerol 3-phosphate => Phosphatidate. Phosphatidate + CoA <=> 1-Acyl-sn-glycerol 3-phosphate + Acyl-CoA (R02241, EC 2.3.1.51). Catalysed by 1-acyl-sn-glycerol-3-phosphate acyltransferase: FXF46_01000.
  Glycerol => sn-Glycerol 3-phosphate. ATP + Glycerol <=> ADP + sn-Glycerol 3-phosphate (R00847, EC 2.7.1.30). Catalysed by glycerol kinase: glpK (FXF46_11000).
  Acyl phosphate + sn-Glycerol 3-phosphate => 1-Acyl-sn-glycerol 3-phosphate. Acyl phosphate + sn-Glycerol 3-phosphate <=> 1-Acyl-sn-glycerol 3-phosphate + Orthophosphate (R12241, EC 2.3.1.275). Catalysed by acyl phosphate:glycerol-3-phosphate acyltransferase: plsY (FXF46_06700).
  D-Glyceraldehyde <=> D-Glycerate. D-Glyceraldehyde + NAD+ + H2O <=> D-Glycerate + NADH + H+ (R01752, EC 1.2.1.3). Catalysed by aldehyde dehydrogenase (NAD+): FXF46_02350.
  D-Glycerate => 2-Phospho-D-glycerate. D-Glycerate + ATP <=> 2-Phospho-D-glycerate + ADP (R08572, EC 2.7.1.165). Catalysed by glycerate 2-kinase: FXF46_07560.
  Glycerol <=> D-Glyceraldehyde. Glycerol + NADP+ <=> D-Glyceraldehyde + NADPH + H+ (R01041, EC 1.1.1.2). Catalysed by alcohol dehydrogenase (NADP+): FXF46_13430.
  Acyl-[acyl-carrier protein] => Acyl phosphate. Acyl-[acyl-carrier protein] + Orthophosphate <=> Acyl phosphate + Acyl-carrier protein (R12240, EC 2.3.1.274). Catalysed by phosphate acyltransferase: plsX (FXF46_15535).
